Pathway: Carbon fixation pathways in prokaryotes - Paenibacillus riograndensis
KEGG pathway pri00720
Organism: Paenibacillus riograndensis (Prokaryotes > Bacteria > Bacilli > Paenibacillus)
Genes are placed on KEGG's reference pathway by orthology. The organism may not use every step.
Class: Metabolism > Energy metabolism

## Phosphate acetyltransferase-acetate kinase pathway, acetyl-CoA => acetate (module M00579, complete in this genome)
Step 1: Acetyl-CoA <=> Acetyl phosphate. Acetyl-CoA + Orthophosphate <=> CoA + Acetyl phosphate (R00230, EC 2.3.1.8). Catalysed by putative phosphotransacetylase: PRIO_3994.
Step 2: Acetyl phosphate <=> Acetate. ATP + Acetate <=> ADP + Acetyl phosphate (R00315, EC 2.7.2.1). Catalysed by acetate kinase: ackA (PRIO_4427).

## Reductive citrate cycle (Arnon-Buchanan cycle) (module M00173, partly present)
Step 1: Acetyl-CoA => Pyruvate. 2 Reduced ferredoxin + Acetyl-CoA + CO2 + 2 H+ <=> 2 Oxidized ferredoxin + Pyruvate + CoA (R01196, EC 1.2.7.1). Catalysed by pyruvate ferredoxin oxidoreductase alpha subunit: PRIO_3913; pyruvate ferredoxin oxidoreductase gamma subunit: PRIO_3914.
Step 2: Pyruvate => Phosphoenolpyruvate. Reaction R00199 or R00206. No gene is listed for this step.
Step 3: Phosphoenolpyruvate => Oxaloacetate. Orthophosphate + Oxaloacetate <=> H2O + Phosphoenolpyruvate + CO2 (R00345, EC 4.1.1.31). Catalysed by phosphoenolpyruvate carboxylase: PRIO_6030.
Step 4: Oxaloacetate => (S)-Malate. (S)-Malate + NAD+ <=> Oxaloacetate + NADH + H+ (R00342, EC 1.1.1.37). Catalysed by malate dehydrogenase: mdh (PRIO_2348).
Step 5: (S)-Malate <=> Fumarate. (S)-Malate <=> Fumarate + H2O (R01082, EC 4.2.1.2). Catalysed by fumarate hydratase, class I: PRIO_2356.
Step 6: Fumarate <=> Succinate. Quinone + Succinate <=> Hydroquinone + Fumarate (R02164, EC 1.3.5.1). Catalysed by succinate dehydrogenase flavoprotein subunit: sdhA (PRIO_5623); succinate dehydrogenase iron-sulfur subunit: sdhB (PRIO_5622); succinate dehydrogenase cytochrome b subunit: PRIO_5624.
Step 7: Succinate => Succinyl-CoA. ATP + Succinate + CoA <=> ADP + Orthophosphate + Succinyl-CoA (R00405, EC 6.2.1.5). Catalysed by succinyl-CoA synthetase alpha subunit: sucD (PRIO_4086); succinyl-CoA synthetase beta subunit: sucC (PRIO_4087).
Step 8: Succinyl-CoA => 2-Oxoglutarate. Reaction R01197. No gene is listed for this step.
Step 9: 2-Oxoglutarate => Isocitrate. Isocitrate + NADP+ <=> 2-Oxoglutarate + CO2 + NADPH + H+ (R00267, EC 1.1.1.42). Catalysed by isocitrate dehydrogenase: icd (PRIO_2347).
Step 10: Isocitrate => cis-Aconitate. Isocitrate <=> cis-Aconitate + H2O (R01900, EC 4.2.1.3). Catalysed by aconitate hydratase A / 2-methylisocitrate dehydratase: citB (PRIO_0735).
Step 11: cis-Aconitate => Citrate. Citrate <=> cis-Aconitate + H2O (R01325, EC 4.2.1.3). Catalysed by aconitate hydratase A / 2-methylisocitrate dehydratase: citB.
Step 12: Citrate => (3S)-Citryl-CoA. Reaction R01322. No gene is listed for this step.
Step 13: (3S)-Citryl-CoA => Oxaloacetate + Acetyl-CoA. Reaction R00354. No gene is listed for this step.

## Further reactions
* Acetyl-CoA => Malonyl-CoA. ATP + Acetyl-CoA + HCO3- <=> ADP + Orthophosphate + Malonyl-CoA (R00742, EC 6.4.1.2). Catalysed by acetyl-CoA carboxylase, biotin carboxylase subunit: accC1 (PRIO_4679); acetyl-CoA carboxylase carboxyl transferase subunit alpha: accA (PRIO_2338); acetyl-CoA carboxylase carboxyl transferase subunit beta: accD (PRIO_2337); acetyl-CoA carboxylase biotin carboxyl carrier protein: PRIO_4680.
* Acetoacetyl-CoA => Acetyl-CoA. 2 Acetyl-CoA <=> CoA + Acetoacetyl-CoA (R00238, EC 2.3.1.9). Catalysed by acetyl-CoA C-acetyltransferase: phaA (PRIO_0486), thlA (PRIO_1095).
* CO2 => Formate. CO2 + Hydrogen <=> Formate (R12754, EC 1.17.98.5). Catalysed by formate dehydrogenase (hydrogenase) / hydrogen-dependent carbon dioxide reductase: fdhF (PRIO_3937); iron hydrogenase HydA2: hydA (PRIO_3935); FeS-containing electron transfer protein: PRIO_3934.
* Formate + Tetrahydrofolate => 10-Formyltetrahydrofolate. Tetrahydrofolate + Formate + ATP <=> ADP + Orthophosphate + 10-Formyltetrahydrofolate (R00943, EC 6.3.4.3). Catalysed by formate--tetrahydrofolate ligase: fhs (PRIO_6378).
* 10-Formyltetrahydrofolate => 5,10-Methenyltetrahydrofolate. 5,10-Methenyltetrahydrofolate + H2O <=> 10-Formyltetrahydrofolate + H+ (R01655, EC 3.5.4.9). Catalysed by methylenetetrahydrofolate dehydrogenase (NADP+) / methenyltetrahydrofolate cyclohydrolase: folD (PRIO_4674).
* 5,10-Methenyltetrahydrofolate => 5,10-Methylenetetrahydrofolate. 5,10-Methylenetetrahydrofolate + NADP+ <=> 5,10-Methenyltetrahydrofolate + NADPH (R01220, EC 1.5.1.5). Catalysed by methylenetetrahydrofolate dehydrogenase (NADP+) / methenyltetrahydrofolate cyclohydrolase: folD.
* Acetate => Acetyl-CoA. ATP + Acetate + CoA <=> AMP + Diphosphate + Acetyl-CoA (R00235, EC 6.2.1.1). Catalysed by acetyl-CoA synthetase: ytcI (PRIO_0994), acsA (PRIO_2892).

## Modules complete in this genome
* Phosphate acetyltransferase-acetate kinase pathway, acetyl-CoA => acetate (M00579)
